Cell cycle organisation > cytokinesis > phragmoplast microtubule organization > protein kinase (RUK)
Ceratophyllum demersum, MapMan bin assignment (PLAZA 5.0)

Identifier: 13.4.3.3
Parent bin: Cell cycle organisation > cytokinesis > phragmoplast microtubule organization

Genes assigned to this bin (1):
- CDE12G0304
